EMBL GEMs Pannonibacter phragmitetus 31801: Phosphate and sulfur
Organism: Pannonibacter phragmitetus 31801
7 reactions and 1 gene.
The model file names no subsystems; reactions are grouped by the subsystem or pathway that their identifiers have in BiGG, VMH, KEGG or MetaCyc, so a group may be only a fragment of its pathway.

reaction | equation | compartment | EC | gene rule | PMID
FMN dependent monooxygenase  ethanesulfonate | O2 + Ethanesulfonate + Flavin mononucleotide reduced -> Acetaldehyde + FMN + H+ + H2O + Sulfite | cytosol | - | WP_058899522.1 | -
FmnRD dependent monooxygenase  methanesulfonate | Methanesulfonate + O2 + Flavin mononucleotide reduced -> Formaldehyde + FMN + H+ + H2O + Sulfite | cytosol | - | WP_058899522.1 | -
FMN dependent monooxygenase  butanesulfonate | O2 + Butanesulfonate + Flavin mononucleotide reduced -> Butanal + FMN + H+ + H2O + Sulfite | cytosol | - | WP_058899522.1 | -
FMN dependent monooxygenase  hexanesulfonate | O2 + Flavin mononucleotide reduced + Hexanesulfonate -> FMN + H+ + H2O + Sulfite + Hexanal | cytosol | - | WP_058899522.1 | -
FMN dependent monooxygenase  taurine | O2 + Taurine + Flavin mononucleotide reduced -> FMN + H+ + H2O + Sulfite + Aminoacetaldehyde | cytosol | - | WP_058899522.1 | -
FMN dependent monooxygenase  sulfoacetate | O2 + Flavin mononucleotide reduced + Sulfoacetate -> FMN + Glyoxylate + H+ + H2O + Sulfite | cytosol | - | WP_058899522.1 | -
FMN dependent monooxygenase  isethionate | O2 + Flavin mononucleotide reduced + Isethionate -> FMN + Glycolaldehyde + H+ + H2O + Sulfite | cytosol | - | WP_058899522.1 | -